L-cysteine biosynthesis in Pseudobacteriovorax antillogorgiicola

Class: Amino-acid biosynthesis. Proteins placed by automatic annotation (unreviewed entries).

Sub-pathway: L-cysteine from L-homocysteine and L-serine
Step 1 of 2: cystathionine beta-synthase (EC 4.2.1.22). Genes: SAMN06296036_10210 (A0A1Y6B6D7)
  L-homocysteine + L-serine = L,L-cystathionine + H2O [RHEA:10112]
